DNA replication in Alteromonas hispanica

Class: Genetic information processing. Proteins placed by automatic annotation (unreviewed entries).

Member: ribonucleoside-diphosphate reductase (EC 1.17.4.1). Genes: nrdA (GTW09_00290, A0A6L9MQ11)
  a 2'-deoxyribonucleoside 5'-diphosphate + [thioredoxin]-disulfide + H2O = a ribonucleoside 5'-diphosphate + [thioredoxin]-dithiol [RHEA:23252]
Other members. Genes: nrdB (GTW09_00285, A0A6L9MPK0)
